MapMan bin: Lipid metabolism > fatty acid biosynthesis > citrate shuttle
Species: Zostera marina
Database: MapMan bin assignment (PLAZA 5.0)
Identifier: 5.1.1
Parent bin: Lipid metabolism > fatty acid biosynthesis
Child terms with annotated genes: Lipid metabolism > fatty acid biosynthesis > citrate shuttle > mitochondrial dicarboxylate transporter (2); Lipid metabolism > fatty acid biosynthesis > citrate shuttle > ATP-dependent citrate lyase heterodimer (2); Lipid metabolism > fatty acid biosynthesis > citrate shuttle > cytosolic NAD-dependent malate dehydrogenase (2); Lipid metabolism > fatty acid biosynthesis > citrate shuttle > cytosolic NADP-dependent malic enzyme (3); Lipid metabolism > fatty acid biosynthesis > citrate shuttle > MPC pyruvate carrier complex (2)

Lipid metabolism > fatty acid biosynthesis > citrate shuttle > mitochondrial dicarboxylate transporter (2):
Zosma04g10350, Zosma06g23180

Lipid metabolism > fatty acid biosynthesis > citrate shuttle > ATP-dependent citrate lyase heterodimer (2):
- Zosma02g24410
- Zosma04g26650

Lipid metabolism > fatty acid biosynthesis > citrate shuttle > cytosolic NAD-dependent malate dehydrogenase (2):
- Zosma05g29490
- Zosma06g19280

Lipid metabolism > fatty acid biosynthesis > citrate shuttle > cytosolic NADP-dependent malic enzyme (3):
Zosma05g21630, Zosma06g11540, Zosma05g25280

Lipid metabolism > fatty acid biosynthesis > citrate shuttle > MPC pyruvate carrier complex (2):
Zosma03g22030, Zosma05g29750
